Organism: Homo sapiens
Evidence: text mining, prediction, high-throughput screens or automatic expansion of pathway diagrams; not curated as such by hand

Text-mined or predicted regulation:
1. Transcription factors without a cited paper, each regulates transcription of [this gene product]: CTCF, EGR1, ETS1, STAT1, TAL1 [PAZAR, DoRothEA confidence D]; SPI1 [ARACNe-GTEx, PAZAR, DoRothEA confidence D]

Target: LST1
Identifier: O00453
Protein name: Leukocyte-specific transcript 1 protein